Cysteine biosynthesis in Deferribacteraceae bacterium V6Fe1

Genome GCA_022813675.1 (Deferribacterota); 2 of 8 orthologous groups present.

- CysE, Serine acetyltransferase (COG1045; EC 2.3.1.30): DSN97_08155 (UOD34127.1, 220 aa)
  L-serine + acetyl-CoA = O-acetyl-L-serine + CoA
- CysK, Cysteine synthase (COG0031; EC 2.5.1.47): DSN97_02470 (UOD35224.1, 316 aa)
  O-acetyl-L-serine + hydrogen sulfide = L-cysteine + acetate
Not found in this genome: CysN (COG2895), MET3 (COG2046), CysC (COG0529), CysH (COG0175), CysJ (COG0369), CysI (COG0155)
